Phospholipid metabolism in Mucilaginibacter rubeus

Class: Lipid metabolism. Proteins placed by automatic annotation (unreviewed entries).

Member: acyl phosphate:glycerol-3-phosphate acyltransferase (EC 2.3.1.275). Genes: plsY (DEO27_018255, A0A5C1I413)
  an acyl phosphate + sn-glycerol 3-phosphate = a 1-acyl-sn-glycero-3-phosphate + phosphate [RHEA:34075]
Member: phosphate acyltransferase (EC 2.3.1.274). Genes: plsX (DEO27_026650, A0A5C1I6K3)
  a fatty acyl-[ACP] + phosphate = an acyl phosphate + holo-[ACP] [RHEA:42292]
